One subsystem of 16bestgem Ascophyllum nodosum MALE, a genome-scale metabolic model of Ascophyllum nodosum: 4 reactions and 6 genes.

- NADPH + H2O -> (R)-NADPHX in the cytosol. RXN-20456, no gene assigned.
- (R)-NADPHX -> (S)-NADPHX in the cytosol. (6R)-6beta-hydroxy-1,4,5,6-tetrahydronicotinamide-adenine-dinucleotide-phosphate 6-epimerase, encoded by (A_nodosum_M_contig1042_20_1) or (A_nodosum_M_contig58_37_1) or (A_nodosum_M_contig4_147_3) or (A_nodosum_M_contig642_28_1 and A_nodosum_M_contig4_147_3 and A_nodosum_M_contig642_27_1).
- ATP + (S)-NADPHX -> NADPH + ADP + phosphate + H+ in the cytosol. (6S)-6beta-hydroxy-1,4,5,6-tetrahydronicotinamide-adenine-dinucleotide-phosphate hydro-lyase (ATP-hydrolysing; NADPH-forming), encoded by A_nodosum_M_contig66_56_1.
- NADPH + H2O -> (S)-NADPHX in the cytosol. RXN-20457, no gene assigned.

Genes: A_nodosum_M_contig66_56_1, A_nodosum_M_contig1042_20_1, A_nodosum_M_contig58_37_1, A_nodosum_M_contig4_147_3, A_nodosum_M_contig642_28_1, A_nodosum_M_contig642_27_1

Subsystem: NADPH repair (eukaryotes)